GDP-L-fucose biosynthesis via de novo pathway in Roseburia hominis A2-183

Class: Nucleotide-sugar biosynthesis. Proteins placed by automatic annotation (unreviewed entries).

Sub-pathway: GDP-L-fucose from GDP-alpha-D-mannose
Step 2 of 2: GDP-L-fucose synthase (EC 1.1.1.271). Genes: fcl (RHOM_12005, G2T464)
  GDP-beta-L-fucose + NADP(+) = GDP-4-dehydro-alpha-D-rhamnose + NADPH + H(+) [RHEA:18885]
